Organism: Beta vulgaris
Source: MapMan bin assignment (PLAZA 5.0)

NADH dehydrogenase complex (32):
EL10Ac1g00247, EL10Ac1g00522, EL10Ac1g00908, EL10Ac1g02084, EL10Ac1g02370, EL10Ac2g02768, EL10Ac2g02769, EL10Ac2g03144, EL10Ac2g03207, EL10Ac2g03211, EL10Ac2g03641, EL10Ac2g03916, EL10Ac3g05077, EL10Ac3g05084, EL10Ac3g05917, EL10Ac3g06399, EL10Ac3g06748, EL10Ac3g06986, EL10Ac4g07614, EL10Ac5g10471, EL10Ac5g11393, EL10Ac5g11436, EL10Ac5g11896, EL10Ac5g12104, EL10Ac5g13047,
EL10Ac6g13463, EL10Ac6g15534, EL10Ac7g15830, EL10Ac7g17253, EL10Ac9g21174, EL10Ac9g21636, EL10Ac9g21724

Alternative NAD(P)H dehydrogenase activities (9):
EL10Ac9g22327, EL10Ac7g17770, EL10Ac8g20629, EL10Ac4g09668, EL10Ac5g11908, EL10Ac8g20533, EL10Ac5g11562, EL10Ac9g21478, EL10Ac7g16104

Cytochrome c reductase complex (9):
EL10Ac1g00726, EL10Ac1g01528, EL10Ac2g02666, EL10Ac2g03303, EL10Ac5g10810, EL10Ac6g13408, EL10Ac6g14972, EL10Ac7g16918, EL10Ac8g18349

Cytochrome c (9):
EL10Ac5g12442 EL10Ac8g19071 EL10Ac9g22159 EL10Ac3g05849 EL10Ac7g17455 EL10Ac9g22057 EL10Ac3g05662 EL10Ac9g22772 EL10Ac6g14324

Cytochrome c oxidase complex (19):
EL10Ac4g08174, EL10Ac5g12913, EL10Ac6g14949, EL10Ac7g17093, EL10Ac9g22109, EL10Ac9g21950, EL10Ac8g18877, EL10Ac5g10844, EL10Ac1g00114, EL10Ac1g02199, EL10Ac5g12542, EL10Ac2g02751, EL10Ac1g01157, EL10Ac7g18239, EL10Ac4g09125, EL10Ac5g11334, EL10Ac6g15091, EL10Ac4g09457, EL10Ac5g10864

ATP synthase complex (15):
EL10Ac5g11127, EL10Ac6g14143, EL10Ac9g21007, EL10Ac5g12210, EL10Ac1g01008, EL10Ac2g04502, EL10Ac1g00721, EL10Ac5g11826, EL10Ac6g14265, EL10Ac9g22446, EL10Ac7g15980, EL10Ac5g10496, EL10Ac3g05626, EL10Ac9g21036, EL10Ac5g12205

MapMan bin: Cellular respiration > oxidative phosphorylation
Identifier: 2.4
Parent bin: Cellular respiration
Child terms with annotated genes: Cellular respiration > oxidative phosphorylation > NADH dehydrogenase complex (32); Cellular respiration > oxidative phosphorylation > alternative NAD(P)H dehydrogenase activities (9); Cellular respiration > oxidative phosphorylation > cytochrome c reductase complex (9); Cellular respiration > oxidative phosphorylation > cytochrome c (9); Cellular respiration > oxidative phosphorylation > cytochrome c oxidase complex (19); Cellular respiration > oxidative phosphorylation > ATP synthase complex (15)
